adenine and adenosine salvage III in Fragilariopsis cylindrus
Subsystem of 16bestgem Fragilariopsis cylindrus, a genome-scale metabolic model of Fragilariopsis cylindrus. It holds 4 reactions and 14 genes.

reaction | equation | compartment | EC | gene rule | PMID
adenosine deaminase | adenosine + H2O + H+ → inosine + ammonium | cytosol | - | (FRACYDRAFT_149007) or (FRACYDRAFT_235492) or (FRACYDRAFT_226334 and FRACYDRAFT_153262) or (FRACYDRAFT_149754) or (FRACYDRAFT_232848) or (FRACYDRAFT_226334) or (FRACYDRAFT_197036) or (FRACYDRAFT_185726) or (FRACYDRAFT_238041) or (FRACYDRAFT_240186) | -
inosine:orthophosphate ribosyltransferase | inosine + phosphate ⇌ hypoxanthine + α-D-ribose-1-phosphate | cytosol | - | FRACYDRAFT_189350 | -
xanthine phosphoribosyltransferase | hypoxanthine + 5-phospho-α-D-ribose 1-diphosphate → IMP + diphosphate | cytosol | - | (FRACYDRAFT_184309) or (FRACYDRAFT_161944) or (FRACYDRAFT_187748) | -
Adenosine:orthophosphate ribosyltransferase | adenosine + phosphate ⇌ adenine + α-D-ribose-1-phosphate | cytosol | - | FRACYDRAFT_189350 | -